Glycine biosynthesis in Pararhizobium antarcticum

Class: Amino-acid biosynthesis. Proteins placed by automatic annotation (unreviewed entries).

Sub-pathway: glycine from L-serine
Step 1 of 1: glycine hydroxymethyltransferase (EC 2.1.2.1). Genes: glyA (AX760_09875, A0A657LYL3)
  (6R)-5,10-methylene-5,6,7,8-tetrahydrofolate + glycine + H2O = (6S)-5,6,7,8-tetrahydrofolate + L-serine [RHEA:15481]
